L-tryptophan degradation via kynurenine pathway in Lysinibacillus odysseyi 34hs-1 = NBRC 100172

Class: Amino-acid degradation. Proteins placed by automatic annotation (unreviewed entries).

Sub-pathway: L-kynurenine from L-tryptophan
Step 1 of 2: tryptophan 2,3-dioxygenase (EC 1.13.11.11). Genes: kynA (CD32_04680, A0A0A3IQN1)
  L-tryptophan + O2 = N-formyl-L-kynurenine [RHEA:24536]
Step 2 of 2: arylformamidase (EC 3.5.1.9). Genes: kynB (CD32_04690, A0A0A3IVW0)
  N-formyl-L-kynurenine + H2O = L-kynurenine + formate + H(+) [RHEA:13009]
